gw1.6.1691.1 targets
Ostreococcus sp, PlantRegMap

Method: promoter scan with the factor's binding motif, no further support

Genes with the motif in their promoter (253):
e_gw1.11.174.1, EuGene.0200010205, e_gw1.5.857.1, EuGene.0200010314, EuGene.1100010425, gw1.12.455.1, fgenesh1_pm.chr_20_#_150, fgenesh1_pm.chr_5_#_300, EuGene.1000010151, EuGene.1800010051, fgenesh1_pm.chr_11_#_304, fgenesh1_kg.chr_2_#_132_#_CBPU_CBPX_CBPY_755_1, e_gw1.11.811.1, fgenesh1_pm.chr_11_#_84, EuGene.1900010051, e_gw1.5.508.1, e_gw1.6.308.1, fgenesh1_pm.chr_2_#_168, e_gw1.13.57.1, EuGene.0100010409, e_gw1.7.856.1, EuGene.0200010128, EuGene.0800010345, fgenesh1_pm.chr_3_#_5, EuGene.0500010323,
e_gw1.20.583.1, e_gw1.11.128.1, fgenesh1_pm.chr_14_#_16, fgenesh1_pm.chr_9_#_295, EuGene.0100010027, EuGene.0600010278, fgenesh1_pm.chr_3_#_91, fgenesh1_pg.chr_11_#_59, fgenesh1_pm.chr_8_#_210, e_gw1.16.604.1, e_gw1.5.999.1, e_gw1.9.611.1, fgenesh1_pm.chr_11_#_300, EuGene.0700010349, EuGene.1700010274, EuGene.1100010024, e_gw1.8.830.1, e_gw1.14.107.1, EuGene.0500010048, e_gw1.2.1003.1, gw1.6.837.1, e_gw1.14.119.1, EuGene.0700010350, e_gw1.7.640.1, e_gw1.5.496.1,
EuGene.0600010700, fgenesh1_pg.chr_2_#_95, e_gw1.5.86.1, EuGene.1100010149, EuGene.2000010052, gw1.20.595.1, fgenesh1_pg.chr_9_#_323, EuGene.1700010095, e_gw1.12.418.1, EuGene.0500010106, fgenesh1_pm.chr_2_#_176, e_gw1.1.1284.1, fgenesh1_pg.chr_16_#_50, EuGene.0200010175, gw1.8.428.1, EuGene.1800010030, e_gw1.4.1218.1, e_gw1.9.947.1, EuGene.0600010344, fgenesh1_pm.chr_9_#_83, fgenesh1_pm.chr_20_#_182, fgenesh1_kg.chr_2_#_90_#_CBPU_CBPX_CBPY_1447_1, fgenesh1_pm.chr_8_#_53, EuGene.1600010074, fgenesh1_pm.chr_19_#_69,
gw1.20.140.1, fgenesh1_pg.chr_2_#_143, fgenesh1_pm.chr_6_#_340, e_gw1.2.265.1, gw1.1.1482.1, fgenesh1_pm.chr_9_#_97, EuGene.0100010427, fgenesh1_pm.chr_16_#_133, e_gw1.7.670.1, e_gw1.8.397.1, e_gw1.6.1671.1, EuGene.0200010237, e_gw1.2.387.1, fgenesh1_pm.chr_14_#_103, e_gw1.8.237.1, e_gw1.7.345.1, EuGene.0600010588, gw1.2.957.1, fgenesh1_kg.chr_11_#_14_#_CBPU_CBPX_CBPY_1889_0_CBPX992.g1, fgenesh1_pm.chr_2_#_103, fgenesh1_kg.chr_3_#_38_#_CBPU_CBPX_CBPY_516_1, fgenesh1_kg.chr_17_#_21_#_CBPU_CBPX_CBPY_611_1, gw1.2.1102.1, fgenesh1_pg.chr_3_#_74, e_gw1.4.116.1,
e_gw1.2.463.1, fgenesh1_pm.chr_3_#_115, EuGene.1700010187, EuGene.1400010294, e_gw1.13.268.1, gw1.6.1584.1, EuGene.1100010434, e_gw1.19.20.1, fgenesh1_pm.chr_11_#_160, EuGene.1600010171, gw1.2.1097.1, e_gw1.2.417.1, fgenesh1_pm.chr_12_#_289, e_gw1.12.639.1, e_gw1.1.1521.1, e_gw1.1.1126.1, fgenesh1_pm.chr_17_#_98, e_gw1.2.955.1, fgenesh1_pg.chr_3_#_70, e_gw1.12.76.1, e_gw1.2.672.1, EuGene.0100010257, fgenesh1_pg.chr_4_#_58, fgenesh1_pm.chr_6_#_539, EuGene.0900010060,
e_gw1.2.753.1, gw1.12.791.1, fgenesh1_pm.chr_1_#_343, e_gw1.9.1146.1, gw1.6.171.1, fgenesh1_pm.chr_9_#_101, EuGene.0200010157, e_gw1.9.1123.1, EuGene.0600010235, e_gw1.2.1078.1, e_gw1.7.1057.1, e_gw1.13.208.1, e_gw1.16.478.1, EuGene.0200010180, fgenesh1_pm.chr_1_#_484, fgenesh1_pg.chr_8_#_64, fgenesh1_kg.chr_6_#_14_#_CBPU_CBPX_CBPY_798_1, e_gw1.1.181.1, fgenesh1_pm.chr_1_#_320, fgenesh1_pg.chr_11_#_250, fgenesh1_pm.chr_20_#_105, e_gw1.1.1272.1, e_gw1.12.234.1, e_gw1.4.745.1, fgenesh1_pm.chr_10_#_68,
e_gw1.1.1123.1, fgenesh1_pm.chr_6_#_429, e_gw1.1.105.1, e_gw1.1.821.1, fgenesh1_pm.chr_4_#_311, fgenesh1_pm.chr_16_#_46, e_gw1.9.823.1, e_gw1.7.879.1, e_gw1.6.1387.1, fgenesh1_pg.chr_17_#_186, EuGene.0200010313, e_gw1.1.241.1, e_gw1.2.1031.1, e_gw1.4.225.1, fgenesh1_pm.chr_7_#_118, fgenesh1_pm.chr_5_#_385, EuGene.0900010476, gw1.2.440.1, fgenesh1_pg.chr_17_#_187, EuGene.0200010223, EuGene.1300010151, e_gw1.5.148.1, e_gw1.6.1560.1, fgenesh1_pm.chr_14_#_87, EuGene.1400010222,
fgenesh1_pm.chr_12_#_276, gw1.4.610.1, e_gw1.2.43.1, fgenesh1_pm.chr_20_#_52, e_gw1.7.857.1, fgenesh1_pm.chr_2_#_111, fgenesh1_pm.chr_16_#_86, e_gw1.14.65.1, e_gw1.9.50.1, e_gw1.14.181.1, fgenesh1_pm.chr_14_#_250, fgenesh1_pm.chr_9_#_84, EuGene.1000010189, gw1.16.241.1, e_gw1.5.841.1, gw1.3.462.1, fgenesh1_pm.chr_4_#_159, fgenesh1_pm.chr_6_#_453, gw1.1.29.1, fgenesh1_pg.chr_6_#_51, fgenesh1_pm.chr_20_#_208, e_gw1.12.752.1, fgenesh1_pm.chr_1_#_540, e_gw1.2.571.1, EuGene.0700010082,
e_gw1.14.665.1, fgenesh1_pm.chr_7_#_116, EuGene.1000010254, EuGene.0600010652, e_gw1.6.1108.1, e_gw1.2.821.1, fgenesh1_pm.chr_17_#_169, fgenesh1_pm.chr_11_#_315, fgenesh1_pm.chr_3_#_230, EuGene.1400010223, e_gw1.3.375.1, e_gw1.9.1092.1, e_gw1.16.274.1, e_gw1.12.109.1, gw1.7.1092.1, EuGene.0200010260, fgenesh1_pm.chr_4_#_330, fgenesh1_pm.chr_6_#_430, fgenesh1_pm.chr_19_#_43, e_gw1.2.376.1, e_gw1.9.48.1, fgenesh1_pg.chr_2_#_25, EuGene.1000010256, e_gw1.1.1165.1, fgenesh1_pm.chr_5_#_360,
gw1.6.1651.1, EuGene.1900010077, EuGene.0700010348, e_gw1.15.257.1, e_gw1.19.81.1, e_gw1.11.690.1, e_gw1.1.1330.1, EuGene.1800010043, fgenesh1_pg.chr_18_#_19, e_gw1.1.1388.1, e_gw1.2.482.1, gw1.6.1672.1, fgenesh1_pg.chr_8_#_211, EuGene.0500010316, gw1.12.151.1, fgenesh1_pm.chr_11_#_256, e_gw1.2.309.1, EuGene.0100010303, e_gw1.8.504.1, fgenesh1_pm.chr_13_#_197, EuGene.0200010144, EuGene.1900010068, e_gw1.17.27.1, EuGene.1100010359, fgenesh1_pm.chr_6_#_230,
e_gw1.2.427.1, fgenesh1_pm.chr_14_#_138, EuGene.1000010187
